A KEGG organism pathway
Organism: Anopheles funestus (African malaria mosquito) (Eukaryotes > Animals > Insects > Diptera)
Projected from a reference pathway through KEGG orthologs, so not all of it need apply to this organism.

## Reactions
  cis-4-Hydroxy-D-proline => 1-Pyrroline-4-hydroxy-2-carboxylate. cis-4-Hydroxy-D-proline + Oxygen <=> 1-Pyrroline-4-hydroxy-2-carboxylate + Hydrogen peroxide (R04221, EC 1.4.3.3). Catalysed by D-amino-acid oxidase: 125765853, Daao2 (125775209).
  D-Ornithine => 5-Amino-2-oxopentanoic acid. D-Ornithine + H2O + Oxygen <=> 5-Amino-2-oxopentanoic acid + Ammonia + Hydrogen peroxide (R02457, EC 1.4.3.3). Catalysed by D-amino-acid oxidase: 125765853, Daao2.
  D-Arginine => 5-Guanidino-2-oxopentanoate. D-Arginine + H2O + Oxygen <=> 5-Guanidino-2-oxopentanoate + Ammonia + Hydrogen peroxide (R02923, EC 1.4.3.3). Catalysed by D-amino-acid oxidase: 125765853, Daao2.
  D-Aspartate => Oxaloacetate. D-Aspartate + H2O + Oxygen <=> Oxaloacetate + Ammonia + Hydrogen peroxide (R00359, EC 1.4.3.1). Catalysed by D-aspartate oxidase: Daao1 (125768890).
  D-Glutamine => D-Glutamate. D-Glutamine + H2O <=> D-Glutamate + Ammonia (R01579, EC 3.5.1.2). Catalysed by glutaminase: GLS (125765922).
  D-Proline => 1-Pyrroline-2-carboxylate. D-Proline + Oxygen <=> 1-Pyrroline-2-carboxylate + Hydrogen peroxide (R02894, EC 1.4.3.3). Catalysed by D-amino-acid oxidase: 125765853, Daao2.

This pathway is D-Amino acid metabolism - Anopheles funestus (African malaria mosquito).
KEGG pathway afun00470
Class: Metabolism > Metabolism of other amino acids
